# Lipoic acid metabolism - Fulvivirga ulvae
KEGG pathway fua00785
Organism: Fulvivirga ulvae (Prokaryotes > Bacteria > Bacteroidota > Fulvivirga)
The steps and any description are KEGG's general ones. This genome's genes are matched to them by orthology.
Class: Metabolism > Metabolism of cofactors and vitamins

## Pyruvate oxidation, pyruvate => acetyl-CoA (module M00307, complete in this genome)
Step 1: Pyruvate + Thiamin diphosphate => 2-(alpha-Hydroxyethyl)thiamine diphosphate. Pyruvate + Thiamin diphosphate <=> 2-(alpha-Hydroxyethyl)thiamine diphosphate + CO2 (R00014, EC 1.2.4.1). Catalysed by pyruvate dehydrogenase E1 component subunit alpha: pdhA (LVD17_05925); pyruvate dehydrogenase E1 component subunit beta: LVD17_16145.
Step 2: 2-(alpha-Hydroxyethyl)thiamine diphosphate + Enzyme N6-(lipoyl)lysine <=> [Dihydrolipoyllysine-residue acetyltransferase] S-acetyldihydrolipoyllysine + Thiamin diphosphate (R03270, EC 1.2.4.1). Catalysed by pyruvate dehydrogenase E1 component subunit alpha: pdhA; pyruvate dehydrogenase E1 component subunit beta: LVD17_16145.
Step 3: [Dihydrolipoyllysine-residue acetyltransferase] S-acetyldihydrolipoyllysine => Acetyl-CoA + Enzyme N6-(dihydrolipoyl)lysine. Acetyl-CoA + Enzyme N6-(dihydrolipoyl)lysine <=> CoA + [Dihydrolipoyllysine-residue acetyltransferase] S-acetyldihydrolipoyllysine (R02569, EC 2.3.1.12). Catalysed by pyruvate dehydrogenase E2 component (dihydrolipoyllysine-residue acetyltransferase): LVD17_27365.
Alternative to steps 1-3: Pyruvate => Acetyl-CoA. Pyruvate + CoA + NAD+ <=> Acetyl-CoA + CO2 + NADH + H+ (R00209, EC 1.2.1.104). Catalysed by pyruvate dehydrogenase E1 component subunit alpha: pdhA; pyruvate dehydrogenase E1 component subunit beta: LVD17_16145; dihydrolipoyl dehydrogenase: lpdA (LVD17_11220), lpdA (LVD17_11325), LVD17_18765, lpdA (LVD17_22965); pyruvate dehydrogenase E2 component (dihydrolipoyllysine-residue acetyltransferase): LVD17_27365.
Step 4: Enzyme N6-(dihydrolipoyl)lysine <=> Enzyme N6-(lipoyl)lysine. Enzyme N6-(dihydrolipoyl)lysine + NAD+ <=> Enzyme N6-(lipoyl)lysine + NADH + H+ (R07618, EC 1.8.1.4). Catalysed by dihydrolipoyl dehydrogenase: lpdA, LVD17_18765.

## Lipoic acid biosynthesis, plants and bacteria, octanoyl-ACP => dihydrolipoyl-E2/H (module M00881, complete in this genome)
Step 1: Octanoyl-[acp] => [Lipoyl-carrier protein E2]-N6-octanoyl-L-lysine. Octanoyl-[acp] + Lipoyl-carrier protein E2 <=> [Lipoyl-carrier protein E2]-N6-octanoyl-L-lysine + Acyl-carrier protein (R12427, EC 2.3.1.181). Catalysed by lipoyl(octanoyl) transferase: lipB (LVD17_08295).
Step 2: [Lipoyl-carrier protein E2]-N6-octanoyl-L-lysine => Enzyme N6-(dihydrolipoyl)lysine. [Lipoyl-carrier protein E2]-N6-octanoyl-L-lysine + [Fe-S] cluster scaffold protein carrying a [4Fe-4S]2+ cluster + 2 S-Adenosyl-L-methionine + 2 Reduced [2Fe-2S] ferredoxin + 8 H+ <=> Enzyme N6-(dihydrolipoyl)lysine + [Fe-S] cluster scaffold protein + 2 Hydrogen sulfide + 4 Fe2+ + 2 L-Methionine + 2 5'-Deoxyadenosine + 2 Oxidized [2Fe-2S] ferredoxin (R12423, EC 2.8.1.8). Catalysed by lipoyl synthase: lipA (LVD17_06640).
Step 3: From the substrate of step 1: Octanoyl-[acp] => [Glycine cleavage system H]-N6-octanoyl-L-lysine. Octanoyl-[acp] + Glycine cleavage system H <=> [Glycine cleavage system H]-N6-octanoyl-L-lysine + Acyl-carrier protein (R12428, EC 2.3.1.181). Catalysed by lipoyl(octanoyl) transferase: lipB.
Step 4: [Glycine cleavage system H]-N6-octanoyl-L-lysine => Dihydrolipoylprotein. [Glycine cleavage system H]-N6-octanoyl-L-lysine + [Fe-S] cluster scaffold protein carrying a [4Fe-4S]2+ cluster + 2 S-Adenosyl-L-methionine + 2 Reduced [2Fe-2S] ferredoxin + 8 H+ <=> Dihydrolipoylprotein + [Fe-S] cluster scaffold protein + 2 Hydrogen sulfide + 4 Fe2+ + 2 L-Methionine + 2 5'-Deoxyadenosine + 2 Oxidized [2Fe-2S] ferredoxin (R12424, EC 2.8.1.8). Catalysed by lipoyl synthase: lipA.

## Glycine cleavage system (module M00621, complete in this genome)
Step 1: Glycine + Lipoylprotein <=> [Protein]-S8-aminomethyldihydrolipoyllysine + CO2 (R03425, EC 1.4.4.2). Catalysed by glycine cleavage system P protein (glycine dehydrogenase): gcvP (LVD17_06630).
Step 2: [Protein]-S8-aminomethyldihydrolipoyllysine + Tetrahydrofolate <=> Dihydrolipoylprotein + 5,10-Methylenetetrahydrofolate + Ammonia (R04125, EC 2.1.2.10). Catalysed by glycine cleavage system T protein (aminomethyltransferase): gcvT (LVD17_13750).
Step 3: Dihydrolipoylprotein <=> Lipoylprotein. Dihydrolipoylprotein + NAD+ <=> Lipoylprotein + NADH + H+ (R03815, EC 1.8.1.4). Catalysed by dihydrolipoyl dehydrogenase: lpdA, LVD17_18765.
Step 4: From the substrate of step 2: Glycine + Tetrahydrofolate => Ammonia + 5,10-Methylenetetrahydrofolate. Glycine + Tetrahydrofolate + NAD+ <=> 5,10-Methylenetetrahydrofolate + Ammonia + CO2 + NADH + H+ (R01221, EC 1.4.1.27). Catalysed by glycine cleavage system P protein (glycine dehydrogenase): gcvP; dihydrolipoyl dehydrogenase: lpdA, LVD17_18765; glycine cleavage system T protein (aminomethyltransferase): gcvT; glycine cleavage system H protein: gcvH (LVD17_05760).

## Further reactions
2-Oxoglutarate + Thiamin diphosphate => 3-Carboxy-1-hydroxypropyl-ThPP. 2-Oxoglutarate + Thiamin diphosphate <=> 3-Carboxy-1-hydroxypropyl-ThPP + CO2 (R00621, EC 1.2.4.2). Catalysed by 2-oxoglutarate dehydrogenase E1 component: LVD17_11230.
3-Carboxy-1-hydroxypropyl-ThPP + Enzyme N6-(lipoyl)lysine <=> [Dihydrolipoyllysine-residue succinyltransferase] S-succinyldihydrolipoyllysine + Thiamin diphosphate (R03316, EC 1.2.4.2). Catalysed by 2-oxoglutarate dehydrogenase E1 component: LVD17_11230.
Links Thiamin diphosphate + 3-Methyl-2-oxobutanoic acid and 2-Methyl-1-hydroxypropyl-ThPP. 3-Methyl-2-oxobutanoic acid + Thiamin diphosphate <=> 2-Methyl-1-hydroxypropyl-ThPP + CO2 (R07599, EC 1.2.4.4). Catalysed by 2-oxoisovalerate dehydrogenase E1 component: LVD17_06665, LVD17_18935.
Links 2-Methyl-1-hydroxypropyl-ThPP + Enzyme N6-(lipoyl)lysine and Thiamin diphosphate + [Dihydrolipoyllysine-residue (2-methylpropanoyl)transferase] S-(2-methylpropanoyl)dihydrolipoyllysine. 2-Methyl-1-hydroxypropyl-ThPP + Enzyme N6-(lipoyl)lysine <=> [Dihydrolipoyllysine-residue (2-methylpropanoyl)transferase] S-(2-methylpropanoyl)dihydrolipoyllysine + Thiamin diphosphate (R07600, EC 1.2.4.4). Catalysed by 2-oxoisovalerate dehydrogenase E1 component: LVD17_06665, LVD17_18935.
Links Thiamin diphosphate + 4-Methyl-2-oxopentanoate and 3-Methyl-1-hydroxybutyl-ThPP. 4-Methyl-2-oxopentanoate + Thiamin diphosphate <=> 3-Methyl-1-hydroxybutyl-ThPP + CO2 (R07601, EC 1.2.4.4). Catalysed by 2-oxoisovalerate dehydrogenase E1 component: LVD17_06665, LVD17_18935.
Links 3-Methyl-1-hydroxybutyl-ThPP + Enzyme N6-(lipoyl)lysine and Thiamin diphosphate + [Dihydrolipoyllysine-residue (2-methylpropanoyl)transferase] S-(3-methylbutanoyl)dihydrolipoyllysine. 3-Methyl-1-hydroxybutyl-ThPP + Enzyme N6-(lipoyl)lysine <=> [Dihydrolipoyllysine-residue (2-methylpropanoyl)transferase] S-(3-methylbutanoyl)dihydrolipoyllysine + Thiamin diphosphate (R07602, EC 1.2.4.4). Catalysed by 2-oxoisovalerate dehydrogenase E1 component: LVD17_06665, LVD17_18935.
Links Thiamin diphosphate + (S)-3-Methyl-2-oxopentanoic acid and 2-Methyl-1-hydroxybutyl-ThPP. (S)-3-Methyl-2-oxopentanoic acid + Thiamin diphosphate <=> 2-Methyl-1-hydroxybutyl-ThPP + CO2 (R07603, EC 1.2.4.4). Catalysed by 2-oxoisovalerate dehydrogenase E1 component: LVD17_06665, LVD17_18935.
Links 2-Methyl-1-hydroxybutyl-ThPP + Enzyme N6-(lipoyl)lysine and Thiamin diphosphate + [Dihydrolipoyllysine-residue (2-methylpropanoyl)transferase] S-(2-methylbutanoyl)dihydrolipoyllysine. 2-Methyl-1-hydroxybutyl-ThPP + Enzyme N6-(lipoyl)lysine <=> [Dihydrolipoyllysine-residue (2-methylpropanoyl)transferase] S-(2-methylbutanoyl)dihydrolipoyllysine + Thiamin diphosphate (R07604, EC 1.2.4.4). Catalysed by 2-oxoisovalerate dehydrogenase E1 component: LVD17_06665, LVD17_18935.
[Dihydrolipoyllysine-residue succinyltransferase] S-glutaryldihydrolipoyllysine => Enzyme N6-(dihydrolipoyl)lysine + Glutaryl-CoA. Glutaryl-CoA + Enzyme N6-(dihydrolipoyl)lysine <=> CoA + [Dihydrolipoyllysine-residue succinyltransferase] S-glutaryldihydrolipoyllysine (R02571, EC 2.3.1.61). Catalysed by 2-oxoglutarate dehydrogenase E2 component (dihydrolipoamide succinyltransferase): odhB (LVD17_11225), LVD17_16025.
[Dihydrolipoyllysine-residue succinyltransferase] S-succinyldihydrolipoyllysine => Succinyl-CoA + Enzyme N6-(dihydrolipoyl)lysine. Succinyl-CoA + Enzyme N6-(dihydrolipoyl)lysine <=> CoA + [Dihydrolipoyllysine-residue succinyltransferase] S-succinyldihydrolipoyllysine (R02570, EC 2.3.1.61). Catalysed by 2-oxoglutarate dehydrogenase E2 component (dihydrolipoamide succinyltransferase): odhB, LVD17_16025.

## Modules complete in this genome
Glycine cleavage system (M00621)
Pyruvate oxidation, pyruvate => acetyl-CoA (M00307)
Lipoic acid biosynthesis, plants and bacteria, octanoyl-ACP => dihydrolipoyl-E2/H (M00881)
